Clusters of the STRING functional association network
Organism: Staphylococcus succinus
Each line gives the genes, then the name.

BU064_00540, BU064_00545, BU064_00550, pepT, BU064_03690, BU064_03695 -> Threonine/Serine exporter, ThrE, and 5TMR of 5TMR-LYT
groS, groL, clpX, lepA, BU064_03185, hrcA, grpE, dnaK, dnaJ, prmA, BU064_03215, BU064_13190, codY, hslU, hslV, GCA_001902315_00930, gid, mecA, clpB, clpP, BU064_00455, BU064_01065, BU064_06895, BU064_06890 -> Mixed, incl. Chaperone, and Hsp20/alpha crystallin family
BU064_02790, tsaB, rimI, tsaD, BU064_02810, BU064_09760, BU064_12855, BU064_12860, BU064_10995, BU064_02385, GCA_001902315_01878, GCA_001902315_01879, BU064_09705, BU064_07710 -> Mixed, incl. tRNA threonylcarbamoyladenosine modification, and Thiazole synthase activity
BU064_02790, tsaB, rimI, tsaD, BU064_02810, BU064_10995, BU064_02385, BU064_07710 -> tRNA threonylcarbamoyladenosine modification, and Thiazole synthase activity
groS, groL, clpX, lepA, BU064_03185, hrcA, grpE, dnaK, dnaJ, prmA, BU064_03215, BU064_13190, mecA, clpB, clpP, BU064_00455, BU064_01065, BU064_06895, BU064_06890 -> Mixed, incl. Chaperone, and Hsp20/alpha crystallin family
groS, groL, clpX, lepA, BU064_03185, hrcA, grpE, dnaK, dnaJ, prmA, BU064_03215, clpB, clpP -> Protein folding, and Protein alkylation
BU064_12485, BU064_08325, BU064_02965, BU064_02975, BU064_02980, BU064_03165, BU064_03170, BU064_13665, BU064_13670, BU064_13675, GCA_001902315_02436 -> Mixed, incl. Thioredoxin, and Aminopeptidase activity
BU064_03165, BU064_03170, BU064_13665, BU064_13670, BU064_13675, GCA_001902315_02436 -> Mixed, incl. Thioredoxin, and Activator of Hsp90 ATPase homolog 1-like protein
BU064_12485, BU064_08325, BU064_02965, BU064_02975, BU064_02980 -> Mixed, incl. Thioredoxin, and TspO/MBR family
BU064_10980, BU064_10220, BU064_02880, BU064_02885, crcB, crcB-2, BU064_13210, BU064_13200, BU064_14280, BU064_14275, BU064_14270, BU064_05590, BU064_05790, GCA_001902315_01181, BU064_04360, BU064_13815, BU064_08260, BU064_10365, BU064_10360, BU064_02290, BU064_02295, GCA_001902315_01864, GCA_001902315_01865, GCA_001902315_01963, BU064_05900, BU064_00955, BU064_00950, BU064_00945, BU064_13895, BU064_12200, BU064_12205, BU064_12210, BU064_12215, BU064_02025, BU064_03135 -> Mixed, incl. Signal, and Fluoride transmembrane transport
hrcA, grpE, dnaK, dnaJ, clpB -> Stress response
BU064_10980, BU064_10220, BU064_02880, BU064_02885, crcB, crcB-2, BU064_13210, BU064_13200, BU064_14280, BU064_05790, BU064_13815, BU064_08260, BU064_10365, BU064_10360, BU064_02290, BU064_02295, GCA_001902315_01963, BU064_00955, BU064_00950, BU064_00945, BU064_13895, BU064_02025, BU064_03135 -> Mixed, incl. Signal, and Fluoride transmembrane transport
BU064_10980, BU064_10220, BU064_02880, BU064_02885, BU064_13200, BU064_05790, BU064_13815, BU064_08260, GCA_001902315_01963, BU064_13895, BU064_02025, BU064_03135 -> Mixed, incl. Lysin motif, and Ferric iron binding
BU064_02885, GCA_001902315_01963, BU064_13895, BU064_02025, BU064_03135 -> Mixed, incl. YSIRK type signal peptide, and Parallel beta-helix repeats
BU064_10365, BU064_10360, BU064_02290, BU064_02295, BU064_00955, BU064_00950, BU064_00945 -> Mixed, incl. Transglycosylase-like domain, and Photosynthesis
BU064_14275, BU064_14270, BU064_05590, GCA_001902315_01181, BU064_04360, GCA_001902315_01864, GCA_001902315_01865, BU064_05900, BU064_12200, BU064_12205, BU064_12210, BU064_12215 -> Mixed, incl. Sigma-70 region 2 , and ComK protein
BU064_05900, BU064_12200, BU064_12205, BU064_12210, BU064_12215 -> Mixed, incl. Peptidase family M23, and Inosine-uridine preferring nucleoside hydrolase
BU064_14275, BU064_14270, BU064_05590, GCA_001902315_01864, GCA_001902315_01865 -> Sigma-70 region 2 , and ComK protein
queG, trmL, BU064_08075, BU064_08080, BU064_08085 -> Mixed, incl. E-Z type HEAT repeats, and SpoU rRNA Methylase family
BU064_01330, GCA_001902315_00787, GCA_001902315_00788, BU064_10635, BU064_10630, BU064_04330, BU064_04325, BU064_05140, BU064_05145, BU064_09240, BU064_08730, GCA_001902315_01828, GCA_001902315_01829, BU064_05330, BU064_11240, BU064_01705, BU064_00860, BU064_00855, BU064_12195, BU064_01935, BU064_01930, BU064_01920, BU064_01915, BU064_01910, BU064_01905, BU064_01900, BU064_01895, BU064_07335, BU064_02995, BU064_03000, BU064_03005, BU064_03120, BU064_03130, BU064_03145, BU064_03150, BU064_12695, BU064_12690, BU064_12685, BU064_12680, BU064_08200, BU064_08195, GCA_001902315_02458, BU064_08595, BU064_08600, BU064_08605, BU064_02470, BU064_02465, BU064_02460, BU064_02455, BU064_02450, sepA, BU064_13730, BU064_13735 -> Mixed, incl. beta-Lactam resistance, and Phosphate ion transmembrane transport
BU064_01330, GCA_001902315_00787, GCA_001902315_00788, BU064_10635, BU064_10630, BU064_05140, BU064_05145, BU064_09240, BU064_05330, BU064_01705, BU064_01920, BU064_01915, BU064_01910, BU064_01905, BU064_01900, BU064_01895, BU064_07335, BU064_02995, BU064_03000, BU064_03005, BU064_03120, BU064_03130, BU064_03145, BU064_03150, BU064_08595, BU064_08600, BU064_08605, BU064_02470, BU064_02465, BU064_02460, BU064_02455, BU064_02450, sepA, BU064_13730, BU064_13735 -> Mixed, incl. Response of Mtb to phagocytosis, and Base excision repair
BU064_01330, GCA_001902315_00787, GCA_001902315_00788, BU064_05140, BU064_05145, BU064_09240, BU064_05330, BU064_01705, BU064_01920, BU064_01915, BU064_01910, BU064_01905, BU064_01900, BU064_01895, BU064_03120, BU064_03130, BU064_08595, BU064_08600, BU064_08605, BU064_02470, BU064_02465, BU064_02460, BU064_02455, BU064_02450, sepA, BU064_13730, BU064_13735 -> Mixed, incl. Response of Mtb to phagocytosis, and Base excision repair
GCA_001902315_00787, GCA_001902315_00788, BU064_05140, BU064_05145, BU064_09240, BU064_05330, BU064_01705, BU064_01920, BU064_03120, BU064_03130, BU064_08595, BU064_08600, BU064_08605, BU064_02470, BU064_02465, BU064_02460, BU064_02455, BU064_02450, sepA, BU064_13730, BU064_13735 -> Mixed, incl. Response of Mtb to phagocytosis, and GrpB protein
GCA_001902315_00787, GCA_001902315_00788, BU064_05140, BU064_05145, BU064_09240, BU064_05330, BU064_01705, BU064_01920, BU064_08595, BU064_08600, BU064_08605 -> Response of Mtb to phagocytosis, and GrpB protein
BU064_05330, BU064_01705, BU064_01920, BU064_08595, BU064_08600, BU064_08605 -> Major Facilitator Superfamily, and Bacterial regulatory proteins, tetR family
BU064_02470, BU064_02465, BU064_02460, BU064_02455, BU064_02450, sepA, BU064_13730, BU064_13735 -> Mixed, incl. Metallochaperone activity, and LexA-binding, inner membrane-associated putative hydrolase
BU064_01330, BU064_01915, BU064_01910, BU064_01905, BU064_01900, BU064_01895 -> Mixed, incl. Putative esterase, and Alkylbase DNA N-glycosylase activity
BU064_10635, BU064_10630, BU064_02995, BU064_03000, BU064_03005 -> Mixed, incl. Acetyltransferase (GNAT) domain, and TM2 domain
BU064_04330, BU064_04325, BU064_08730, GCA_001902315_01828, GCA_001902315_01829, BU064_11240, BU064_12195, BU064_01935, BU064_01930, BU064_12695, BU064_12690, BU064_12685, BU064_12680, BU064_08200, BU064_08195, GCA_001902315_02458 -> Mixed, incl. Bacterial regulatory proteins, tetR family, and Luciferase-like monooxygenase
BU064_08730, GCA_001902315_01828, GCA_001902315_01829, BU064_11240, BU064_12195 -> Bacterial regulatory proteins, tetR family, and Transcriptional regulator C-terminal region
BU064_12695, BU064_12690, BU064_12685, BU064_12680, BU064_08200, BU064_08195, GCA_001902315_02458 -> Mixed, incl. PhoU domain, and CorA-like Mg2+ transporter protein
BU064_10305, BU064_10310, BU064_10315, GCA_001902315_01294, BU064_10320, BU064_10325, GCA_001902315_01684, BU064_03900, BU064_03905, BU064_11725, BU064_11720, BU064_11715, BU064_11710, BU064_11705, BU064_11700, BU064_11695, BU064_08130 -> Mixed, incl. SnoaL-like domain, and Negative regulation of sporulation
BU064_10315, BU064_03900, BU064_03905, BU064_11725, BU064_11720, BU064_11715, BU064_11710, BU064_11705, BU064_11700, BU064_11695, BU064_08130 -> Mixed, incl. Negative regulation of sporulation, and SnoaL-like domain
BU064_10315, BU064_11710, BU064_11705, BU064_11700, BU064_11695, BU064_08130 -> Mixed, incl. Negative regulation of sporulation, and Biosynthesis of various secondary metabolites - part 3
BU064_03900, BU064_03905, BU064_11725, BU064_11720, BU064_11715 -> Mixed, incl. SnoaL-like domain, and DNA integration
BU064_10305, BU064_10310, GCA_001902315_01294, BU064_10320, BU064_10325 -> Mixed, incl. AAA domain, and mRNA catabolic process
BU064_08855, BU064_08850, BU064_08845, BU064_08140, BU064_08125, BU064_08120 -> Mixed, incl. Alkaline phosphatase activity, and Antibiotic biosynthesis monooxygenase
BU064_10665, BU064_11955, aroD, BU064_11965, BU064_10565, BU064_10570, BU064_10575, BU064_10580, BU064_10585, BU064_08635, BU064_08630, BU064_08625, BU064_03540, BU064_09685, BU064_09100, BU064_04055, BU064_04045, BU064_06885, BU064_07475, BU064_07355 -> Mixed, incl. Cobalamin synthesis protein cobW C-terminal domain, and Helix_turn_helix multiple antibiotic resistance protein
BU064_10665, BU064_11955, aroD, BU064_11965, BU064_10565, BU064_10570, BU064_10575, BU064_10580, BU064_10585, BU064_09685, BU064_09100, BU064_04055, BU064_04045 -> Mixed, incl. Cobalamin synthesis protein cobW C-terminal domain, and OsmC-like protein
BU064_10565, BU064_10570, BU064_10575, BU064_10580, BU064_10585 -> Mixed, incl. Alkaline phosphatase activity, and Cobalamin synthesis protein cobW C-terminal domain
